Organism: Pyrococcus abyssi GE5. Proteins placed by automatic annotation (unreviewed entries).

Other members. Genes: PAB2202 (G8ZG59), PAB0974 (Q9UYP5), PAB1586 (Q9UZF5)

Pathway: protein glycosylation (protein modification) in Pyrococcus abyssi GE5.
